Biotin biosynthesis in Chlorobaculum tepidum TLS

Class: Cofactor biosynthesis. Proteins placed by automatic annotation (unreviewed entries).

Sub-pathway: 7,8-diaminononanoate from 8-amino-7-oxononanoate (SAM route)
Step 1 of 1: adenosylmethionine--8-amino-7-oxononanoate transaminase (EC 2.6.1.62). Genes: bioA (CT0047, Q8KGC1)
  (8S)-8-amino-7-oxononanoate + S-adenosyl-L-methionine = S-adenosyl-4-methylsulfanyl-2-oxobutanoate + (7R,8S)-7,8-diammoniononanoate [RHEA:16861]

Not placed at a step:
Member: malonyl-[acyl-carrier protein] O-methyltransferase (EC 2.1.1.197). Genes: bioC (CT0049, Q8KGB9)
  malonyl-[ACP] + S-adenosyl-L-methionine = malonyl-[ACP] methyl ester + S-adenosyl-L-homocysteine [RHEA:17105]
